Organism: Paracoccus aminovorans. Proteins placed by automatic annotation (unreviewed entries).

Sub-pathway: cob(II)yrinate a,c-diamide from precorrin-2 (aerobic route)
Step 9 of 10: hydrogenobyrinic acid a,c-diamide synthase (glutamine-hydrolyzing) (EC 6.3.5.9). Genes: cobB (SAMN04488021_11252, A0A1I3A3W7)
  hydrogenobyrinate + 2 L-glutamine + 2 ATP + 2 H2O = hydrogenobyrinate a,c-diamide + 2 L-glutamate + 2 ADP + 2 phosphate + 2 H(+) [RHEA:12544]

Sub-pathway: adenosylcobalamin from cob(II)yrinate a,c-diamide
Step 2 of 7: corrinoid adenosyltransferase (EC 2.5.1.17). Genes: SAMN04488021_11240 (A0A1I3A330), SAMN04488021_11260 (A0A1I3A3A9)
  2 cob(II)yrinate a,c diamide + reduced [electron-transfer flavoprotein] + 2 ATP = 2 adenosylcob(III)yrinate a,c-diamide + 2 triphosphate + oxidized [electron-transfer flavoprotein] + 3 H(+) [RHEA:11528]
  2 cob(II)alamin + reduced [electron-transfer flavoprotein] + 2 ATP = 2 adenosylcob(III)alamin + 2 triphosphate + oxidized [electron-transfer flavoprotein] + 3 H(+) [RHEA:28671]
Step 5 of 7: adenosylcobinamide-phosphate guanylyltransferase (EC 2.7.7.62); adenosylcobinamide kinase (EC 2.7.1.156). Genes: SAMN04488021_12419 (A0A1I3BRS4)
  adenosylcob(III)inamide phosphate + GTP + H(+) = adenosylcob(III)inamide-GDP + diphosphate [RHEA:22712]
  adenosylcob(III)inamide + GTP = adenosylcob(III)inamide phosphate + GDP + H(+) [RHEA:15765]
  adenosylcob(III)inamide + ATP = adenosylcob(III)inamide phosphate + ADP + H(+) [RHEA:15769]
Step 7 of 7: adenosylcobinamide-GDP ribazoletransferase (EC 2.7.8.26). Genes: cobS (SAMN04488021_12421, A0A1I3BRV4)
  alpha-ribazole 5'-phosphate + adenosylcob(III)inamide-GDP = adenosylcob(III)alamin 5'-phosphate + GMP + H(+) [RHEA:23560]
  alpha-ribazole + adenosylcob(III)inamide-GDP = adenosylcob(III)alamin + GMP + H(+) [RHEA:16049]

Not placed at a step:
Member: threonine-phosphate decarboxylase (EC 4.1.1.81). Genes: SAMN04488021_10163 (A0A1I2X3W6)
  O-phospho-L-threonine + H(+) = (R)-1-aminopropan-2-yl phosphate + CO2 [RHEA:11492]
Other members. Genes: cobQ (SAMN04488021_10339, A0A1I2Y4B0), SAMN04488021_11245 (A0A1I3A2L5), SAMN04488021_11251 (A0A1I3A2N8), SAMN04488021_11247 (A0A1I3A3C4), SAMN04488021_11249 (A0A1I3A3D1), SAMN04488021_11246 (A0A1I3A3M8), SAMN04488021_11248 (A0A1I3A528), cobD (SAMN04488021_13538, A0A1I3D2R0)

Pathway: adenosylcobalamin biosynthesis (cofactor biosynthesis) in Paracoccus aminovorans.
